Adenosylcobalamin biosynthesis in Methylotenera mobilis JLW8

Class: Cofactor biosynthesis. Proteins placed by automatic annotation (unreviewed entries).

Sub-pathway: adenosylcobalamin from cob(II)yrinate a,c-diamide
Step 2 of 7: corrinoid adenosyltransferase (EC 2.5.1.17). Genes: Mmol_0278 (C6WSU6)
  2 cob(II)alamin + reduced [electron-transfer flavoprotein] + 2 ATP = 2 adenosylcob(III)alamin + 2 triphosphate + oxidized [electron-transfer flavoprotein] + 3 H(+) [RHEA:28671]
  2 cob(II)yrinate a,c diamide + reduced [electron-transfer flavoprotein] + 2 ATP = 2 adenosylcob(III)yrinate a,c-diamide + 2 triphosphate + oxidized [electron-transfer flavoprotein] + 3 H(+) [RHEA:11528]
Step 5 of 7: adenosylcobinamide-phosphate guanylyltransferase (EC 2.7.7.62); adenosylcobinamide kinase (EC 2.7.1.156). Genes: Mmol_0271 (C6WST9)
  adenosylcob(III)inamide phosphate + GTP + H(+) = adenosylcob(III)inamide-GDP + diphosphate [RHEA:22712]
  adenosylcob(III)inamide + ATP = adenosylcob(III)inamide phosphate + ADP + H(+) [RHEA:15769]
  adenosylcob(III)inamide + GTP = adenosylcob(III)inamide phosphate + GDP + H(+) [RHEA:15765]
Step 7 of 7: adenosylcobinamide-GDP ribazoletransferase (EC 2.7.8.26). Genes: cobS (Mmol_0265, C6WST3)
  alpha-ribazole 5'-phosphate + adenosylcob(III)inamide-GDP = adenosylcob(III)alamin 5'-phosphate + GMP + H(+) [RHEA:23560]
  alpha-ribazole + adenosylcob(III)inamide-GDP = adenosylcob(III)alamin + GMP + H(+) [RHEA:16049]

Sub-pathway: precorrin-2 from uroporphyrinogen III
Step 1 of 1: uroporphyrinogen-III C-methyltransferase (EC 2.1.1.107); precorrin-2 dehydrogenase (EC 1.3.1.76); sirohydrochlorin ferrochelatase (EC 4.99.1.4). Genes: cysG (Mmol_1864, C6WXW8)
  uroporphyrinogen III + 2 S-adenosyl-L-methionine = precorrin-2 + 2 S-adenosyl-L-homocysteine + H(+) [RHEA:32459]
  precorrin-2 + NAD(+) = sirohydrochlorin + NADH + 2 H(+) [RHEA:15613]
  siroheme + 2 H(+) = sirohydrochlorin + Fe(2+) [RHEA:24360]

Not placed at a step:
Member: threonine-phosphate decarboxylase (EC 4.1.1.81). Genes: Mmol_0267 (C6WST5)
  O-phospho-L-threonine + H(+) = (R)-1-aminopropan-2-yl phosphate + CO2 [RHEA:11492]
Other members. Genes: cobD (Mmol_0268, C6WST6), cobQ (Mmol_0269, C6WST7)
